One subsystem of ecModel_batch (Yeast-Species-GEMs, ec_Saccharomyces_eubayanus_GEM), a genome-scale metabolic model of Saccharomyces eubayanus: 16 reactions and 1 gene.

1. PI 4-P 5-kinase (1-16:0, 2-16:1), nucleus, EC 2.7.1.68
   ATP + 1-phosphatidyl-1D-myo-inositol 4-phosphate (1-16:0, 2-16:1) -> ADP + H+ + 1-phosphatidyl-1D-myo-inositol 4,5-bisphosphate (1-16:0, 2-16:1)  (nucleus)
   Genes: MSS4

2. PI 4-P 5-kinase (1-16:1, 2-16:1), nucleus, EC 2.7.1.68
   ATP + 1-phosphatidyl-1D-myo-inositol 4-phosphate (1-16:1, 2-16:1) -> ADP + H+ + 1-phosphatidyl-1D-myo-inositol 4,5-bisphosphate (1-16:1, 2-16:1)  (nucleus)
   Genes: MSS4

3. PI 4-P 5-kinase (1-18:0, 2-16:1), nucleus, EC 2.7.1.68
   ATP + 1-phosphatidyl-1D-myo-inositol 4-phosphate (1-18:0, 2-16:1) -> ADP + H+ + 1-phosphatidyl-1D-myo-inositol 4,5-bisphosphate (1-18:0, 2-16:1)  (nucleus)
   Genes: MSS4

4. PI 4-P 5-kinase (1-18:1, 2-16:1), nucleus, EC 2.7.1.68
   ATP + 1-phosphatidyl-1D-myo-inositol 4-phosphate (1-18:1, 2-16:1) -> ADP + H+ + 1-phosphatidyl-1D-myo-inositol 4,5-bisphosphate (1-18:1, 2-16:1)  (nucleus)
   Genes: MSS4

5. PI 4-P 5-kinase (1-16:0, 2-18:1), nucleus, EC 2.7.1.68
   ATP + 1-phosphatidyl-1D-myo-inositol 4-phosphate (1-16:0, 2-18:1) -> ADP + H+ + 1-phosphatidyl-1D-myo-inositol 4,5-bisphosphate (1-16:0, 2-18:1)  (nucleus)
   Genes: MSS4

6. PI 4-P 5-kinase (1-16:1, 2-18:1), nucleus, EC 2.7.1.68
   ATP + 1-phosphatidyl-1D-myo-inositol 4-phosphate (1-16:1, 2-18:1) -> ADP + H+ + 1-phosphatidyl-1D-myo-inositol 4,5-bisphosphate (1-16:1, 2-18:1)  (nucleus)
   Genes: MSS4

7. PI 4-P 5-kinase (1-18:0, 2-18:1), nucleus, EC 2.7.1.68
   ATP + 1-phosphatidyl-1D-myo-inositol 4-phosphate (1-18:0, 2-18:1) -> ADP + H+ + 1-phosphatidyl-1D-myo-inositol 4,5-bisphosphate (1-18:0, 2-18:1)  (nucleus)
   Genes: MSS4

8. PI 4-P 5-kinase (1-18:1, 2-18:1), nucleus, EC 2.7.1.68
   ATP + 1-phosphatidyl-1D-myo-inositol 4-phosphate (1-18:1, 2-18:1) -> ADP + H+ + 1-phosphatidyl-1D-myo-inositol 4,5-bisphosphate (1-18:1, 2-18:1)  (nucleus)
   Genes: MSS4

9. PI 4-P 5-kinase (1-16:0, 2-16:1), cell envelope, EC 2.7.1.68
   ATP + 1-phosphatidyl-1D-myo-inositol 4-phosphate (1-16:0, 2-16:1) -> H+ + ADP + 1-phosphatidyl-1D-myo-inositol 4,5-bisphosphate (1-16:0, 2-16:1)  (cell envelope)
   Genes: MSS4

10. PI 4-P 5-kinase (1-16:1, 2-16:1), cell envelope, EC 2.7.1.68
   ATP + 1-phosphatidyl-1D-myo-inositol 4-phosphate (1-16:1, 2-16:1) -> H+ + ADP + 1-phosphatidyl-1D-myo-inositol 4,5-bisphosphate (1-16:1, 2-16:1)  (cell envelope)
   Genes: MSS4

11. PI 4-P 5-kinase (1-18:0, 2-16:1), cell envelope, EC 2.7.1.68
   ATP + 1-phosphatidyl-1D-myo-inositol 4-phosphate (1-18:0, 2-16:1) -> H+ + ADP + 1-phosphatidyl-1D-myo-inositol 4,5-bisphosphate (1-18:0, 2-16:1)  (cell envelope)
   Genes: MSS4

12. PI 4-P 5-kinase (1-18:1, 2-16:1), cell envelope, EC 2.7.1.68
   ATP + 1-phosphatidyl-1D-myo-inositol 4-phosphate (1-18:1, 2-16:1) -> H+ + ADP + 1-phosphatidyl-1D-myo-inositol 4,5-bisphosphate (1-18:1, 2-16:1)  (cell envelope)
   Genes: MSS4

13. PI 4-P 5-kinase (1-16:0, 2-18:1), cell envelope, EC 2.7.1.68
   ATP + 1-phosphatidyl-1D-myo-inositol 4-phosphate (1-16:0, 2-18:1) -> H+ + ADP + 1-phosphatidyl-1D-myo-inositol 4,5-bisphosphate (1-16:0, 2-18:1)  (cell envelope)
   Genes: MSS4

14. PI 4-P 5-kinase (1-16:1, 2-18:1), cell envelope, EC 2.7.1.68
   ATP + 1-phosphatidyl-1D-myo-inositol 4-phosphate (1-16:1, 2-18:1) -> H+ + ADP + 1-phosphatidyl-1D-myo-inositol 4,5-bisphosphate (1-16:1, 2-18:1)  (cell envelope)
   Genes: MSS4

15. PI 4-P 5-kinase (1-18:0, 2-18:1), cell envelope, EC 2.7.1.68
   ATP + 1-phosphatidyl-1D-myo-inositol 4-phosphate (1-18:0, 2-18:1) -> H+ + ADP + 1-phosphatidyl-1D-myo-inositol 4,5-bisphosphate (1-18:0, 2-18:1)  (cell envelope)
   Genes: MSS4

16. PI 4-P 5-kinase (1-18:1, 2-18:1), cell envelope, EC 2.7.1.68
   ATP + 1-phosphatidyl-1D-myo-inositol 4-phosphate (1-18:1, 2-18:1) -> H+ + ADP + 1-phosphatidyl-1D-myo-inositol 4,5-bisphosphate (1-18:1, 2-18:1)  (cell envelope)
   Genes: MSS4

Subsystem: Mitophagy - yeast